Pathway: Oxidative phosphorylation - Chitinimonas koreensis
KEGG pathway cks00190
Organism: Chitinimonas koreensis (Prokaryotes > Bacteria > Betaproteobacteria > Chitinimonas)
Projected from a reference pathway through KEGG orthologs, so not all of it need apply to this organism.
Class: Metabolism > Energy metabolism

## Reactions
  Succinate + Quinone => Fumarate + Hydroquinone. Quinone + Succinate <=> Hydroquinone + Fumarate (R02164, EC 1.3.5.1). Catalysed by succinate dehydrogenase flavoprotein subunit: sdhA (H9L41_13840); succinate dehydrogenase iron-sulfur subunit: H9L41_13835; succinate dehydrogenase cytochrome b subunit: sdhC (H9L41_13850); succinate dehydrogenase membrane anchor subunit: sdhD (H9L41_13845).
  Ubiquinone + NADH + H+ => Ubiquinol + NAD+. Ubiquinone + NADH + H+ + 4 H+ <=> Ubiquinol + NAD+ + 4 H+ (R11945, EC 7.1.1.2). Catalysed by NADH-quinone oxidoreductase subunit A: H9L41_04200; NADH-quinone oxidoreductase subunit B: H9L41_04205; NADH-quinone oxidoreductase subunit C: H9L41_04210; NADH-quinone oxidoreductase subunit D: H9L41_04215; NADH-quinone oxidoreductase subunit E: nuoE (H9L41_04220); NADH-quinone oxidoreductase subunit F: nuoF (H9L41_04225); NADH-quinone oxidoreductase subunit G: H9L41_04230; NADH-quinone oxidoreductase subunit H: nuoH (H9L41_04235); NADH-quinone oxidoreductase subunit I: nuoI (H9L41_04240); NADH-quinone oxidoreductase subunit J: H9L41_04245; NADH-quinone oxidoreductase subunit K: nuoK (H9L41_04250); NADH-quinone oxidoreductase subunit L: nuoL (H9L41_04255); NADH-quinone oxidoreductase subunit M: H9L41_04260; NADH-quinone oxidoreductase subunit N: nuoN (H9L41_04265).

## Other genes on the map
  H9L41_05305: NAD(P)/FAD-dependent oxidoreductase [K03885; EC 1.6.5.9]
  petA (H9L41_21255): ubiquinol-cytochrome c reductase iron-sulfur subunit [K00411; EC 7.1.1.8]
  H9L41_21250: cytochrome bc complex cytochrome b subunit [K00412]
  H9L41_21245: cytochrome c1 [K00413]
  H9L41_20085: protoheme IX farnesyltransferase [K02257; EC 2.5.1.141]
  H9L41_20110: cytochrome c oxidase subunit 3 [K02276; EC 7.1.1.9]
  coxB (H9L41_20130): cytochrome c oxidase subunit II [K02275; EC 7.1.1.9]
  H9L41_20120: cytochrome c oxidase assembly protein [K02258]
  ccoN (H9L41_07090): cytochrome-c oxidase, cbb3-type subunit I [K00404; EC 7.1.1.9]
  ccoO (H9L41_07095): cytochrome-c oxidase, cbb3-type subunit II [K00405]
  ccoP (H9L41_07105): cytochrome-c oxidase, cbb3-type subunit III [K00406]
  H9L41_06180: cytochrome ubiquinol oxidase subunit I [K00425; EC 7.1.1.7]
  cydB (H9L41_06185): cytochrome d ubiquinol oxidase subunit II [K00426; EC 7.1.1.7]
  cydX (H9L41_06190): cytochrome bd-I oxidase subunit CydX [K00424; EC 7.1.1.7]
  H9L41_22860: c-type cytochrome [K08738]
  H9L41_23110: F0F1 ATP synthase subunit alpha [K02111; EC 7.1.2.2, 7.2.2.1]
  atpD (H9L41_23100): F0F1 ATP synthase subunit beta [K02112; EC 7.1.2.2, 7.2.2.1]
  atpG (H9L41_23105): F0F1 ATP synthase subunit gamma [K02115]
  H9L41_23115: F0F1 ATP synthase subunit delta [K02113]
  H9L41_23095: F0F1 ATP synthase subunit epsilon [K02114]
  atpB (H9L41_23130): F0F1 ATP synthase subunit A [K02108]
  H9L41_23120: F0F1 ATP synthase subunit B [K02109]
  atpE (H9L41_23125): F0F1 ATP synthase subunit C [K02110]
  ppk1 (H9L41_01800): polyphosphate kinase 1 [K00937; EC 2.7.4.1]

## Modules complete in this genome
  Cytochrome bd ubiquinol oxidase (M00153)
  NADH:quinone oxidoreductase, prokaryotes (M00144)
  Succinate dehydrogenase, prokaryotes (M00149)
  Cytochrome bc1 complex respiratory unit (M00151)
  F-type ATPase, prokaryotes and chloroplasts (M00157)
